Naphthalene degradation in Pandoraea fibrosis
Subsystem of 1891094.4 (emmamglass/ProbioticsAndWomensHealth), a genome-scale metabolic model of Pandoraea fibrosis. It holds 12 reactions and 19 genes.
The model file names no subsystems; reactions are grouped by the subsystem or pathway that their identifiers have in BiGG, VMH, KEGG or MetaCyc, so a group may be only a fragment of its pathway.
The model names genes by KEGG entries, such as reh:H16_B0517. These are probably homologs, not this organism's own genes.

reaction | equation | compartment | EC | gene rule | PMID
rxn31891_c: Alcohol:Nad+ Oxidoreductase | (2-Naphthyl)methanol + NAD <=> 2-Naphthaldehyde + NADH + H+ | cytosol | 1.1.1.1 | reh:H16_B0517 or rme:Rmet_4943 or pfib:PI93_005710 or cpra:CPter91_4523 or rle:pRL120602 or rpa:RPA2018 or rpc:RPC_2974 or trb:HB776_18375 or pfib:PI93_007475 or reh:H16_B1699 | -
rxn04726_c: 1-Hydroxymethylnaphthalene:Nad+ Oxidoreductase | 1-Naphthalenemethanol + NAD <=> 1-Naphthaldehyde + NADH + H+ | cytosol | 1.1.1.1 | reh:H16_B0517 or rme:Rmet_4943 or pfib:PI93_005710 or cpra:CPter91_4523 or rle:pRL120602 or rpa:RPA2018 or rpc:RPC_2974 or trb:HB776_18375 or pfib:PI93_007475 or reh:H16_B1699 | -
rxn04746_c: naphthalene,NADH:oxygen oxidoreductase (1,2-hydroxylating) | 2-Methylnaphthalene + NADH + O2 + H+ => cis-1,2-Dihydroxy-1,2-dihydro-7-methylnaphthalene + NAD | cytosol | 1.14.12.12 | pfib:PI93_008720 or pfib:PI93_008705 | -
rxn04718_c: naphthalene,NADH:oxygen oxidoreductase (1,2-hydroxylating) | 1-Methylnaphthalene + NADH + O2 + H+ => cis-1,2-Dihydroxy-1,2-dihydro-8-methylnaphthalene + NAD | cytosol | 1.14.12.12 | pfib:PI93_008720 or pfib:PI93_008705 | -
rxn04739_c: naphthalene,NADH:oxygen oxidoreductase (1,2-hydroxylating) | NADH + O2 + H+ + (2-Naphthyl)methanol => cis-1,2-Dihydroxy-1,2-dihydro-7-hydroxymethylnaphthalene + NAD | cytosol | 1.14.12.12 | pfib:PI93_008720 or pfib:PI93_008705 | -
rxn07524_c: Salicylate,Nadph:Oxygen Oxidoreductase (5-Hydroxylating) | NADPH + O2 + H+ + SALC => H2O + NADP + Gentisate | cytosol | 1.14.13.- | pfib:PI93_008720 or pfib:PI93_008705 or pfib:PI93_008710 or pfib:PI93_008715 | -
rxn07523_c: rxn07523 | NADH + O2 + H+ + SALC => H2O + NAD + Gentisate | cytosol | 1.14.13.-, 1.14.13.172 | pfib:PI93_008720 or pfib:PI93_008705 or pfib:PI93_008710 or pfib:PI93_008715 | -
rxn02125_c: naphthalene,NADH:oxygen oxidoreductase (1,2-hydroxylating) | Naphthalene + NADH + O2 + H+ => cis-1,2-Dihydronaphthalene-1,2-diol + NAD | cytosol | 1.14.12.12 | pfib:PI93_008720 or pfib:PI93_008705 | -
rxn04748_c: Salicylate,Nadh:Oxygen Oxidoreductase (1-Hydroxylating,Decarboxylating) | m-Cresotic acid + NADH + O2 + 2 H+ => H2O + NAD + CO2 + 4-Methylcatechol | cytosol | 1.14.13.1 | cup:BKK80_09605 or sld:T261_2093 or pfib:PI93_022305 | -
rxn04724_c: Salicylate,Nadh:Oxygen Oxidoreductase (1-Hydroxylating,Decarboxylating) | 3-Methylsalicylate + NADH + O2 + 2 H+ => H2O + NAD + CO2 + 3-Methylcatechol | cytosol | 1.14.13.1 | cup:BKK80_09605 or sld:T261_2093 or pfib:PI93_022305 | -
rxn04745_c: Salicylate,Nadh:Oxygen Oxidoreductase (1-Hydroxylating,Decarboxylating) | 4-Hydroxymethylsalicylate + NADH + O2 + 2 H+ => 4-Hydroxymethylcatechol + H2O + NAD + CO2 | cytosol | 1.14.13.1 | cup:BKK80_09605 or sld:T261_2093 or pfib:PI93_022305 | -
rxn32002_c: 2-hydroxy-2H-chromene-2-carboxylate-(3E)-4-(2-hydroxyphenyl)-2-oxobut-3-enoate isomerase | trans-O-Hydroxybenzylidenepyruvate => 2-Hydroxychromene-2-carboxylate | cytosol | 5.3.99.-, 5.99.1.4 | nar:Saro_3869 or rbu:PG1C_04270 | -

Genes: reh:H16_B0517, rme:Rmet_4943, pfib:PI93_005710, cpra:CPter91_4523, rle:pRL120602, rpa:RPA2018, rpc:RPC_2974, trb:HB776_18375, pfib:PI93_007475, reh:H16_B1699, pfib:PI93_008720, pfib:PI93_008705, pfib:PI93_008710, pfib:PI93_008715, cup:BKK80_09605, sld:T261_2093, pfib:PI93_022305, nar:Saro_3869, rbu:PG1C_04270